# Styrene degradation - Luteipulveratus mongoliensis
KEGG pathway lmoi00643
Organism: Luteipulveratus mongoliensis (Prokaryotes > Bacteria > Actinomycetota > Luteipulveratus)
Derived from the reference map by orthology, which does not show that the pathway is active here.
Class: Metabolism > Xenobiotics biodegradation and metabolism

Reactions
  Homogentisate => 4-Maleylacetoacetate. Homogentisate + Oxygen <=> 4-Maleylacetoacetate (R02519, EC 1.13.11.5). Catalysed by homogentisate 1,2-dioxygenase: VV02_11395.
  4-Fumarylacetoacetate => Fumarate + Acetoacetate. Acetoacetate + Fumarate <=> 4-Fumarylacetoacetate + H2O (R01364, EC 3.7.1.2). Catalysed by fumarylacetoacetase: VV02_11385.
  Acrylamide => Acrylic acid. Acrylic acid + Ammonia <=> Acrylamide + H2O (R05551, EC 3.5.1.4). Catalysed by amidase: VV02_01150.
  2-Phenylacetamide => Phenylacetic acid. 2-Phenylacetamide + H2O <=> Phenylacetic acid + Ammonia (R02540, EC 3.5.1.4). Catalysed by amidase: VV02_01150.
